Bostr.7867s1530 targets
Boechera stricta, PlantRegMap

Method: promoter scan with the factor's binding motif, no further support

Genes with the motif in their promoter (235):
Bostr.0556s0028, Bostr.0556s0078, Bostr.0556s0109, Bostr.0556s0173, Bostr.0556s0184, Bostr.0556s0303, Bostr.0556s0343, Bostr.0556s0739, Bostr.0568s0285, Bostr.0568s0348, Bostr.0568s0394, Bostr.0568s0502, Bostr.0597s0199, Bostr.10040s0038, Bostr.10040s0125, Bostr.10040s0128, Bostr.10040s0134, Bostr.10040s0151, Bostr.10040s0156, Bostr.10040s0251, Bostr.10040s0262, Bostr.10040s0276, Bostr.10040s0286, Bostr.10064s0040, Bostr.10089s0023,
Bostr.10199s0023, Bostr.10199s0039, Bostr.10199s0079, Bostr.10199s0146, Bostr.10273s0018, Bostr.10273s0027, Bostr.1040s0003, Bostr.1040s0004, Bostr.1040s0083, Bostr.10689s0086, Bostr.12302s0047, Bostr.12302s0049, Bostr.12659s0040, Bostr.12659s0163, Bostr.12659s0213, Bostr.12659s0221, Bostr.12659s0284, Bostr.12659s0323, Bostr.13129s0046, Bostr.13129s0096, Bostr.13129s0178, Bostr.13129s0179, Bostr.13129s0487, Bostr.13129s0488, Bostr.13158s0247,
Bostr.13158s0327, Bostr.13158s0332, Bostr.13404s0084, Bostr.13671s0029, Bostr.13671s0047, Bostr.13671s0386, Bostr.13790s0001, Bostr.14419s0053, Bostr.14419s0055, Bostr.1460s0131, Bostr.1460s0190, Bostr.14881s0011, Bostr.15654s0039, Bostr.15697s0180, Bostr.15697s0204, Bostr.15697s0361, Bostr.15774s0046, Bostr.15774s0078, Bostr.15774s0084, Bostr.15774s0110, Bostr.15774s0285, Bostr.16335s0002, Bostr.16335s0027, Bostr.18351s0002, Bostr.18351s0218,
Bostr.18473s0035, Bostr.18473s0068, Bostr.18473s0381, Bostr.18473s0386, Bostr.18473s0388, Bostr.19046s0089, Bostr.19424s0252, Bostr.19424s0465, Bostr.19424s0567, Bostr.19424s0610, Bostr.19424s0628, Bostr.19424s0886, Bostr.20055s0008, Bostr.20129s0163, Bostr.20129s0232, Bostr.20129s0349, Bostr.20129s0428, Bostr.20129s0502, Bostr.2021s0098, Bostr.20505s0094, Bostr.20903s0008, Bostr.20903s0035, Bostr.20903s0085, Bostr.20903s0152, Bostr.20910s0002,
Bostr.20910s0016, Bostr.2128s0110, Bostr.2199s0024, Bostr.22157s0109, Bostr.22157s0124, Bostr.22252s0199, Bostr.22252s0286, Bostr.22252s0324, Bostr.23794s0056, Bostr.23794s0506, Bostr.23794s0609, Bostr.23794s0610, Bostr.23794s0754, Bostr.23794s0762, Bostr.23794s0833, Bostr.24513s0100, Bostr.25219s0202, Bostr.25219s0229, Bostr.25219s0326, Bostr.25219s0447, Bostr.25219s0501, Bostr.25301s0002, Bostr.25463s0037, Bostr.25463s0107, Bostr.25463s0243,
Bostr.25463s0244, Bostr.25463s0344, Bostr.25463s0399, Bostr.25494s0037, Bostr.25542s0132, Bostr.25542s0239, Bostr.2570s0086, Bostr.2570s0112, Bostr.2570s0124, Bostr.2570s0283, Bostr.2570s0295, Bostr.2570s0302, Bostr.2570s0327, Bostr.25993s0029, Bostr.25993s0196, Bostr.25993s0282, Bostr.25993s0335, Bostr.25993s0405, Bostr.25993s0408, Bostr.25993s0418, Bostr.25993s0420, Bostr.25993s0447, Bostr.25993s0488, Bostr.2618s0039, Bostr.26326s0169,
Bostr.26527s0070, Bostr.26527s0193, Bostr.26527s0226, Bostr.26527s0397, Bostr.26675s0001, Bostr.26675s0020, Bostr.26675s0107, Bostr.26675s0121, Bostr.26675s0225, Bostr.26675s0396, Bostr.26833s0198, Bostr.26833s0292, Bostr.26833s0354, Bostr.26833s0412, Bostr.26833s0624, Bostr.26833s0764, Bostr.26959s0027, Bostr.26959s0028, Bostr.26959s0260, Bostr.26959s0275, Bostr.26959s0310, Bostr.27991s0090, Bostr.28625s0163, Bostr.28625s0266, Bostr.2902s0128,
Bostr.29044s0057, Bostr.29044s0074, Bostr.29505s0039, Bostr.29514s0016, Bostr.29514s0040, Bostr.29514s0051, Bostr.29827s0033, Bostr.29827s0051, Bostr.29827s0269, Bostr.2983s0191, Bostr.30275s0386, Bostr.30275s0421, Bostr.30275s0434, Bostr.3125s0001, Bostr.3148s0135, Bostr.3148s0166, Bostr.3279s0021, Bostr.3288s0209, Bostr.3359s0140, Bostr.5224s0002, Bostr.5325s0116, Bostr.5325s0117, Bostr.5342s0017, Bostr.5763s0059, Bostr.6251s0082,
Bostr.6251s0133, Bostr.6251s0145, Bostr.6251s0146, Bostr.6251s0156, Bostr.6864s0043, Bostr.6864s0044, Bostr.6864s0254, Bostr.6903s0001, Bostr.7128s0220, Bostr.7128s0221, Bostr.7128s0310, Bostr.7128s0354, Bostr.7128s0677, Bostr.7128s0701, Bostr.7200s0034, Bostr.7200s0036, Bostr.7200s0039, Bostr.7200s0077, Bostr.7200s0093, Bostr.7365s0033, Bostr.7867s0039, Bostr.7867s0040, Bostr.7867s0058, Bostr.7867s0339, Bostr.7867s0411,
Bostr.7867s0716, Bostr.7867s0741, Bostr.7867s0860, Bostr.7867s1266, Bostr.7867s1431, Bostr.7867s1529, Bostr.7867s1621, Bostr.7903s0109, Bostr.8819s0168, Bostr.9638s0081
